Carbohydrate-active enzymes of one genome, by CAZy family (locus or protein name [GenBank protein]).
Glycoside Hydrolases (GH) in 56 proteins; GlycosylTransferases (GT) in 46 proteins; Carbohydrate Esterases (CE) in 5 proteins; Carbohydrate-Binding Modules (CBM) in 8 proteins

GH1
  E4U65_04695 [QJZ55085.1]
  E4U65_05740 [QJZ55269.1]
GH2
  E4U65_22360 [QJZ58203.1]
  E4U65_03770 (EbgA) [QJZ54928.1]
GH3
  E4U65_08660 (BglX) [QJZ55798.1]
  E4U65_17030 (NagZ) [QJZ57251.1]
GH4
  E4U65_25965 (MelA) [QJZ58843.1]
  E4U65_00320 [QJZ54281.1]
  E4U65_12090 [QJZ56391.1]
GH8
  E4U65_01425 (BcsZ) [QJZ54486.1]
GH13
  E4U65_01185 (MalS) [QJZ54442.1]
  E4U65_16310 (fragment) [QJZ57127.1]
  E4U65_25335 (TreC) [QJZ58728.1]
  E4U65_16305 (fragment) [QJZ57126.1]
  E4U65_10920 (AmyA) [QJZ56177.1]
GH23
  E4U65_24610 (SltY) [QJZ58602.1]
  E4U65_14315 (EmtA) [QJZ56782.1]
  E4U65_06560 (MltF) [QJZ55406.1]
  E4U65_04350 (MltC) [QJZ59239.1]
GH23+CBM50+CBM50
  E4U65_23495 (MltD) [QJZ58399.1]
GH24
  E4U65_10540 [QJZ56113.1]
  E4U65_16795 [QJZ57210.1]
  E4U65_06180 (fragment) [QJZ55341.1]
  E4U65_13170 [QJZ56582.1]
  E4U65_20125 [QJZ57800.1]
  E4U65_08910 [QJZ55841.1]
  E4U65_09950 [QJZ56023.1]
  E4U65_18500 [QJZ57507.1]
  E4U65_13545 [QJZ56641.1]
  E4U65_14790 [QJZ56858.1]
  E4U65_15145 [QJZ56915.1]
GH25
  E4U65_09220 [QJZ55895.1]
GH31
  E4U65_27390 (YihQ) [QJZ59095.1]
  E4U65_00760 (YicI) [QJZ54361.1]
GH32
  E4U65_07530 [QJZ55587.1]
GH37
  E4U65_01485 (TreF) [QJZ54498.1]
GH63
  E4U65_03750 [QJZ54924.1]
GH65
  E4U65_16270 (YcjT) [QJZ57120.1]
GH73
  E4U65_17165 (FlgJ) [QJZ57278.1]
GH77
  E4U65_02200 (MalQ) [QJZ54633.1]
GH102
  E4U65_05240 (MltA) [QJZ55177.1]
GH103
  E4U65_05815 [QJZ55282.1]
GH104
  E4U65_19170 [QJZ57627.1]
  E4U65_13980 [QJZ56720.1]
  E4U65_23065 [QJZ58322.1]
GH127
  E4U65_01155 [QJZ54437.1]
GH186
  E4U65_17325 (MdoG) [QJZ59376.1]
  E4U65_15945 [QJZ57059.1]
GHnc
  E4U65_05020 [QJZ55138.1]
  E4U65_01190 [QJZ54443.1]
  E4U65_00540 (EtgA) [QJZ54321.1]
  E4U65_17085 (YceG) [QJZ57262.1]
GT1
  E4U65_17540 [QJZ57342.1]
GT2
  E4U65_09525 [QJZ55950.1]
  E4U65_09450 (WcaE) [QJZ55936.1]
  E4U65_09430 (WcaA) [QJZ55932.1]
  E4U65_01415 (BcsA) [QJZ54484.1]
  E4U65_00955 (WaaH) [QJZ54399.1]
  E4U65_17320 (MdoH) [QJZ57307.1]
  E4U65_08045 (ArnC) [QJZ55684.1]
  E4U65_01830 [QJZ54560.1]
  E4U65_09535 [QJZ55952.1]
  E4U65_18065 (PgaC) [QJZ57431.1]
GT4
  E4U65_09550 [QJZ55955.1]
  E4U65_28625 [QJZ59544.1]
  E4U65_00890 [QJZ54386.1]
  E4U65_09505 (WcaL) [QJZ55946.1]
  E4U65_00915 [QJZ54391.1]
  E4U65_09475 (WcaI) [QJZ55940.1]
GT5
  E4U65_02120 (GlgA) [QJZ54618.1]
GT8
  E4U65_00900 (WaaO) [QJZ54388.1]
  E4U65_00910 [QJZ54390.1]
GT9
  E4U65_00885 (RfaQ) [QJZ54385.1]
  E4U65_00930 (RfaF) [QJZ54394.1]
  E4U65_00925 (RfaC) [QJZ54393.1]
GT19
  E4U65_23645 (LpxB) [QJZ58423.1]
GT20
  E4U65_11250 (OtsA) [QJZ56234.1]
GT26
  E4U65_27835 (RffM) [QJZ59170.1]
GT28
  E4U65_24090 (MurG) [QJZ58508.1]
GT30
  E4U65_00880 [QJZ54384.1]
GT35
  E4U65_02195 (MalP) [QJZ54632.1]
  E4U65_02125 [QJZ54619.1]
GT44
  E4U65_04240 (fragment) [QJZ55011.1]
  E4U65_28445 (ToxB) [QJZ59521.1]
GT51
  E4U65_06765 (PbpC) [QJZ55446.1]
  E4U65_02300 (MrcA) [QJZ54653.1]
  E4U65_23805 (MrcB) [QJZ58453.1]
  E4U65_03110 (MtgA) [QJZ54803.1]
GT56
  E4U65_27845 (RffT) [QJZ59172.1]
GT83
  E4U65_08030 (ArnT) [QJZ55681.1]
GT119
  E4U65_20970 (MrdB) [QJZ57942.1]
  E4U65_24095 (FtsW) [QJZ58509.1]
GT120
  E4U65_27840 (WzyE) [QJZ59171.1]
GT121
  E4U65_00920 (RfaL) [QJZ54392.1]
GTnc
  E4U65_21350 (NrfB) [QJZ58012.1]
  E4U65_09440 (WcaC) [QJZ55934.1]
  E4U65_19995 (Nleb2) [QJZ57777.1]
  E4U65_04255 (NleB) [QJZ55013.1]
CE4+GH153
  E4U65_18060 (PgaB) [QJZ57430.1]
CE8
  E4U65_20245 [QJZ57820.1]
CE9
  E4U65_20780 (NagA) [QJZ57915.1]
  E4U65_03480 (NagA) [QJZ54871.1]
CE11
  E4U65_24060 (LpxC) [QJZ58502.1]
CBM34+GH13
  E4U65_22080 (MalZ) [QJZ58149.1]
CBM48+GH13
  E4U65_02105 (GlgB) [QJZ54615.1]
  E4U65_02110 (GlgX) [QJZ54616.1]
CBM50
  E4U65_05620 (NlpD) [QJZ55246.1]
  E4U65_04880 [QJZ55118.1]
  E4U65_06010 (KbP) [QJZ55315.1]
  E4U65_11445 (MepM) [QJZ56270.1]

The entry described above is Escherichia coli O157:H7 TB21-1.